EMBL GEMs Methylobacterium aquaticum MA 22A: PHAs Metabolism
Organism: Methylobacterium aquaticum MA 22A
16 reactions and 2 genes.
The model file names no subsystems; reactions are grouped by the subsystem or pathway that their identifiers have in BiGG, VMH, KEGG or MetaCyc, so a group may be only a fragment of its pathway.

- (R)-3-Hydroxyoctanoyl-[acyl-carrier protein] + CoA <-> Acyl carrier protein + (R)-Hydroxyoctanoyl-CoA in the cytosol. 3 Hydroxyacyl ACPCoA Transacylase, no gene assigned.
- (R)-Hydroxyoctanoyl-CoA + Medium-chain length Polyhydroxyalkanoate growing. -> CoA + C8:0-Medium-chain length Polyhydroxyalkanoate. in the cytosol. PHAPC80, encoded by WP_060846103.1.
- CoA + C8:0-Medium-chain length Polyhydroxyalkanoate. -> (R)-Hydroxyoctanoyl-CoA + Medium-chain length Polyhydroxyalkanoate growing. in the cytosol. DPHAPC80, no gene assigned.
- 3-Oxooctanoyl-CoA + H+ + NADPH <-> NADP+ + (R)-Hydroxyoctanoyl-CoA in the cytosol. 3R  3 Hydroxyacyl CoANADP oxidoreductase (EC 1.1.1.36), encoded by WP_060847508.1.
- (R)-Hydroxydecanoyl-CoA + Medium-chain length Polyhydroxyalkanoate growing. -> CoA + C10:0-Medium-chain length Polyhydroxyalkanoate. in the cytosol. PHAPC100, encoded by WP_060846103.1.
- CoA + C10:0-Medium-chain length Polyhydroxyalkanoate. -> (R)-Hydroxydecanoyl-CoA + Medium-chain length Polyhydroxyalkanoate growing. in the cytosol. DPHAPC100, no gene assigned.
- (R)-3-Hydroxydodecanoyl-CoA + Medium-chain length Polyhydroxyalkanoate growing. -> CoA + C12:0-Medium-chain length Polyhydroxyalkanoate. in the cytosol. PHAPC120, encoded by WP_060846103.1.
- CoA + C12:0-Medium-chain length Polyhydroxyalkanoate. -> (R)-3-Hydroxydodecanoyl-CoA + Medium-chain length Polyhydroxyalkanoate growing. in the cytosol. DPHAPC120, no gene assigned.
- (R)-Hydroxydodecanoyl-5-en-CoA + Medium-chain length Polyhydroxyalkanoate growing. -> CoA + C12:1-Medium-chain length Polyhydroxyalkanoate. in the cytosol. PHAPC121, encoded by WP_060846103.1.
- CoA + C12:1-Medium-chain length Polyhydroxyalkanoate. -> (R)-Hydroxydodecanoyl-5-en-CoA + Medium-chain length Polyhydroxyalkanoate growing. in the cytosol. DPHAPC121, no gene assigned.
- (R)-3-hydroxytetradecanoyl-coa + Medium-chain length Polyhydroxyalkanoate growing. -> CoA + C14:0-Medium-chain length Polyhydroxyalkanoate. in the cytosol. PHAPC140, encoded by WP_060846103.1.
- CoA + C14:0-Medium-chain length Polyhydroxyalkanoate. -> (R)-3-hydroxytetradecanoyl-coa + Medium-chain length Polyhydroxyalkanoate growing. in the cytosol. DPHAPC140, no gene assigned.
- (R)-3-hydroxy-cis-myristol-7-eoyl-CoA + Medium-chain length Polyhydroxyalkanoate growing. -> CoA + C14:1-Medium-chain length Polyhydroxyalkanoate. in the cytosol. PHAPC141, encoded by WP_060846103.1.
- CoA + C14:1-Medium-chain length Polyhydroxyalkanoate. -> (R)-3-hydroxy-cis-myristol-7-eoyl-CoA + Medium-chain length Polyhydroxyalkanoate growing. in the cytosol. DPHAPC141, no gene assigned.
- (R)-Hydroxyhexanoyl-CoA + Medium-chain length Polyhydroxyalkanoate growing. -> CoA + C6:0-Medium-chain length Polyhydroxyalkanoate in the cytosol. PHAPC60, encoded by WP_060846103.1.
- CoA + C6:0-Medium-chain length Polyhydroxyalkanoate -> (R)-Hydroxyhexanoyl-CoA + Medium-chain length Polyhydroxyalkanoate growing. in the cytosol. DPHAPC60, no gene assigned.

Genes: WP_060846103.1, WP_060847508.1